Purine metabolism - Sphingopyxis sp. J-6
KEGG pathway spjj00230
Organism: Sphingopyxis sp. J-6 (Prokaryotes > Bacteria > Alphaproteobacteria > Sphingopyxis)
Projected from a reference pathway through KEGG orthologs, so not all of it need apply to this organism.
Class: Metabolism > Nucleotide metabolism

## De novo purine biosynthesis, PRPP + glutamine => IMP (module M00048, complete in this genome)
1) 5-Phospho-alpha-D-ribose 1-diphosphate + L-Glutamine => 5-Phosphoribosylamine. 5-Phosphoribosylamine + Diphosphate + L-Glutamate <=> L-Glutamine + 5-Phospho-alpha-D-ribose 1-diphosphate + H2O (R01072, EC 2.4.2.14). Catalysed by amidophosphoribosyltransferase: purF (V6U71_09565).
2) 5-Phosphoribosylamine => 5'-Phosphoribosylglycinamide. ATP + 5-Phosphoribosylamine + Glycine <=> ADP + Orthophosphate + 5'-Phosphoribosylglycinamide (R04144, EC 6.3.4.13). Catalysed by phosphoribosylamine---glycine ligase: purD (V6U71_18935).
3) 5'-Phosphoribosylglycinamide => 5'-Phosphoribosyl-N-formylglycinamide. 10-Formyltetrahydrofolate + 5'-Phosphoribosylglycinamide <=> Tetrahydrofolate + 5'-Phosphoribosyl-N-formylglycinamide (R04325, EC 2.1.2.2). Catalysed by phosphoribosylglycinamide formyltransferase 1: purN (V6U71_06520). Alternatively: Formate + ATP + 5'-Phosphoribosylglycinamide <=> ADP + Orthophosphate + 5'-Phosphoribosyl-N-formylglycinamide (R06974, EC 6.3.1.21). Catalysed by phosphoribosylglycinamide formyltransferase 2: purT (V6U71_02685).
4) 5'-Phosphoribosyl-N-formylglycinamide => 2-(Formamido)-N1-(5'-phosphoribosyl)acetamidine. ATP + 5'-Phosphoribosyl-N-formylglycinamide + L-Glutamine + H2O <=> ADP + Orthophosphate + 2-(Formamido)-N1-(5'-phosphoribosyl)acetamidine + L-Glutamate (R04463, EC 6.3.5.3). Catalysed by phosphoribosylformylglycinamidine synthase subunit PurS: purS (V6U71_00590); phosphoribosylformylglycinamidine synthase subunit PurQ / glutaminase: purQ (V6U71_00595); phosphoribosylformylglycinamidine synthase subunit PurL: purL (V6U71_01575).
5) 2-(Formamido)-N1-(5'-phosphoribosyl)acetamidine => Aminoimidazole ribotide. ATP + 2-(Formamido)-N1-(5'-phosphoribosyl)acetamidine <=> ADP + Orthophosphate + Aminoimidazole ribotide (R04208, EC 6.3.3.1). Catalysed by phosphoribosylformylglycinamidine cyclo-ligase: purM (V6U71_06525).
6) Aminoimidazole ribotide => 5-Carboxyamino-1-(5-phospho-D-ribosyl)imidazole. ATP + Aminoimidazole ribotide + HCO3- <=> ADP + Orthophosphate + 5-Carboxyamino-1-(5-phospho-D-ribosyl)imidazole (R07404, EC 6.3.4.18). Catalysed by 5-(carboxyamino)imidazole ribonucleotide synthase: V6U71_18345.
7) 5-Carboxyamino-1-(5-phospho-D-ribosyl)imidazole <=> 1-(5-Phospho-D-ribosyl)-5-amino-4-imidazolecarboxylate (R07405, EC 5.4.99.18). Catalysed by 5-(carboxyamino)imidazole ribonucleotide mutase: purE (V6U71_18340).
8) 1-(5-Phospho-D-ribosyl)-5-amino-4-imidazolecarboxylate <=> 1-(5'-Phosphoribosyl)-5-amino-4-(N-succinocarboxamide)-imidazole. ATP + 1-(5-Phospho-D-ribosyl)-5-amino-4-imidazolecarboxylate + L-Aspartate <=> ADP + Orthophosphate + 1-(5'-Phosphoribosyl)-5-amino-4-(N-succinocarboxamide)-imidazole (R04591, EC 6.3.2.6). Catalysed by phosphoribosylaminoimidazole-succinocarboxamide synthase: purC (V6U71_17535).
9) 1-(5'-Phosphoribosyl)-5-amino-4-(N-succinocarboxamide)-imidazole <=> 1-(5'-Phosphoribosyl)-5-amino-4-imidazolecarboxamide. 1-(5'-Phosphoribosyl)-5-amino-4-(N-succinocarboxamide)-imidazole <=> Fumarate + 1-(5'-Phosphoribosyl)-5-amino-4-imidazolecarboxamide (R04559, EC 4.3.2.2). Catalysed by adenylosuccinate lyase: purB (V6U71_09825).
10) 1-(5'-Phosphoribosyl)-5-amino-4-imidazolecarboxamide => 1-(5'-Phosphoribosyl)-5-formamido-4-imidazolecarboxamide. 10-Formyltetrahydrofolate + 1-(5'-Phosphoribosyl)-5-amino-4-imidazolecarboxamide <=> Tetrahydrofolate + 1-(5'-Phosphoribosyl)-5-formamido-4-imidazolecarboxamide (R04560, EC 2.1.2.3). Catalysed by phosphoribosylaminoimidazolecarboxamide formyltransferase / IMP cyclohydrolase: purH (V6U71_00430).
11) 1-(5'-Phosphoribosyl)-5-formamido-4-imidazolecarboxamide <=> IMP. IMP + H2O <=> 1-(5'-Phosphoribosyl)-5-formamido-4-imidazolecarboxamide (R01127, EC 3.5.4.10). Catalysed by phosphoribosylaminoimidazolecarboxamide formyltransferase / IMP cyclohydrolase: purH.

## Adenine ribonucleotide degradation, AMP => Urate (module M00958, complete in this genome)
1) AMP => IMP. Reaction R00181. No gene is listed for this step.
2) IMP => Inosine. IMP + H2O <=> Inosine + Orthophosphate (R01126, EC 3.1.3.5). Catalysed by 5'/3'-nucleotidase: surE (V6U71_04585), surE (V6U71_12350).
3) From the substrate of step 1: AMP => Adenosine. AMP + H2O <=> Adenosine + Orthophosphate (R00183, EC 3.1.3.5). Catalysed by 5'/3'-nucleotidase: surE.
4) Adenosine => Inosine. Adenosine + H2O <=> Inosine + Ammonia (R01560, EC 3.5.4.4). Catalysed by purine-nucleoside/S-methyl-5'-thioadenosine phosphorylase / adenosine deaminase: pgeF (V6U71_15145).
5) Inosine <=> Hypoxanthine. Inosine + Orthophosphate <=> Hypoxanthine + alpha-D-Ribose 1-phosphate (R01863, EC 2.4.2.1). Catalysed by purine-nucleoside/S-methyl-5'-thioadenosine phosphorylase / adenosine deaminase: pgeF.
6) Hypoxanthine => Xanthine. Hypoxanthine + NAD+ + H2O <=> Xanthine + NADH + H+ (R01768, EC 1.17.1.4). Catalysed by xanthine dehydrogenase YagR molybdenum-binding subunit: paoC (V6U71_15620); xanthine dehydrogenase YagS FAD-binding subunit: V6U71_15625; xanthine dehydrogenase YagT iron-sulfur-binding subunit: paoA (V6U71_15630).
7) Xanthine => Urate. Xanthine + NAD+ + H2O <=> Urate + NADH + H+ (R02103, EC 1.17.1.4). Catalysed by xanthine dehydrogenase YagR molybdenum-binding subunit: paoC; xanthine dehydrogenase YagS FAD-binding subunit: V6U71_15625; xanthine dehydrogenase YagT iron-sulfur-binding subunit: paoA.

## Guanine ribonucleotide biosynthesis, IMP => GDP,GTP (module M00050, complete in this genome)
1) IMP => Xanthosine 5'-phosphate. IMP + NAD+ + H2O <=> Xanthosine 5'-phosphate + NADH + H+ (R01130, EC 1.1.1.205). Catalysed by IMP dehydrogenase: guaB (V6U71_06455).
2) Xanthosine 5'-phosphate => GMP. ATP + Xanthosine 5'-phosphate + Ammonia <=> AMP + Diphosphate + GMP (R01230, EC 6.3.5.2). Catalysed by GMP synthase (glutamine-hydrolysing): guaA (V6U71_02985), V6U71_10575. Alternatively: ATP + Xanthosine 5'-phosphate + L-Glutamine + H2O <=> AMP + Diphosphate + GMP + L-Glutamate (R01231, EC 6.3.5.2). Catalysed by GMP synthase (glutamine-hydrolysing): guaA, V6U71_10575.
3) GMP <=> GDP. ATP + GMP <=> ADP + GDP (R00332, EC 2.7.4.8). Catalysed by guanylate kinase: gmk (V6U71_00505).
4) GDP <=> GTP. ATP + GDP <=> ADP + GTP (R00330, EC 2.7.4.6). Catalysed by nucleoside-diphosphate kinase: ndk (V6U71_06500).

## Adenine ribonucleotide biosynthesis, IMP => ADP,ATP (module M00049, complete in this genome)
1) IMP => N6-(1,2-Dicarboxyethyl)-AMP. GTP + IMP + L-Aspartate <=> GDP + Orthophosphate + N6-(1,2-Dicarboxyethyl)-AMP (R01135, EC 6.3.4.4). Catalysed by adenylosuccinate synthase: V6U71_02605.
2) N6-(1,2-Dicarboxyethyl)-AMP => AMP. N6-(1,2-Dicarboxyethyl)-AMP <=> Fumarate + AMP (R01083, EC 4.3.2.2). Catalysed by adenylosuccinate lyase: purB.
3) AMP <=> ADP. ATP + AMP <=> 2 ADP (R00127, EC 2.7.4.3). Catalysed by adenylate kinase: V6U71_20240.
4) ADP <=> ATP. ATP + NDP <=> ADP + Nucleoside triphosphate (R00331, EC 2.7.4.6). Catalysed by nucleoside-diphosphate kinase: ndk.

## Deoxyribonucleotide biosynthesis, ADP/GDP/CDP/UDP => dATP/dGTP/dCTP/dUTP (module M00053, complete in this genome)
1) ADP => dADP. dADP + Thioredoxin disulfide + H2O <=> Thioredoxin + ADP (R02017, EC 1.17.4.1). Catalysed by ribonucleoside-diphosphate reductase alpha chain: V6U71_00910; ribonucleoside-diphosphate reductase beta chain: V6U71_00905.
2) dADP <=> dATP. ATP + dADP <=> ADP + dATP (R01137, EC 2.7.4.6). Catalysed by nucleoside-diphosphate kinase: ndk.
3) New starting compound: GDP => dGDP. dGDP + Thioredoxin disulfide + H2O <=> GDP + Thioredoxin (R02019, EC 1.17.4.1). Catalysed by ribonucleoside-diphosphate reductase alpha chain: V6U71_00910; ribonucleoside-diphosphate reductase beta chain: V6U71_00905.
4) dGDP <=> dGTP. ATP + dGDP <=> ADP + dGTP (R01857, EC 2.7.4.6). Catalysed by nucleoside-diphosphate kinase: ndk.
5) New starting compound: CDP => dCDP. dCDP + Thioredoxin disulfide + H2O <=> Thioredoxin + CDP (R02024, EC 1.17.4.1). Catalysed by ribonucleoside-diphosphate reductase alpha chain: V6U71_00910; ribonucleoside-diphosphate reductase beta chain: V6U71_00905.
6) dCDP => dCTP. ATP + dCDP <=> ADP + dCTP (R02326, EC 2.7.4.6). Catalysed by nucleoside-diphosphate kinase: ndk.
7) New starting compound: UDP => dUDP. dUDP + Thioredoxin disulfide + H2O <=> Thioredoxin + UDP (R02018, EC 1.17.4.1). Catalysed by ribonucleoside-diphosphate reductase alpha chain: V6U71_00910; ribonucleoside-diphosphate reductase beta chain: V6U71_00905.
8) dUDP => dUTP. ATP + dUDP <=> ADP + dUTP (R02331, EC 2.7.4.6). Catalysed by nucleoside-diphosphate kinase: ndk.

## Guanine ribonucleotide degradation, GMP => Urate (module M00959, partly present)
1) GMP => Guanosine. GMP + H2O <=> Guanosine + Orthophosphate (R01227, EC 3.1.3.5). Catalysed by 5'/3'-nucleotidase: surE.
2) Guanosine <=> Guanine. Guanosine + Orthophosphate <=> Guanine + alpha-D-Ribose 1-phosphate (R02147, EC 2.4.2.1). Catalysed by purine-nucleoside/S-methyl-5'-thioadenosine phosphorylase / adenosine deaminase: pgeF.
3) Guanine => Xanthine. Reaction R01676. No gene is listed for this step.
4) Xanthine => Urate. Reaction R02103 (paoC, V6U71_15625, paoA), as in step 7 of module M00958.

## Further reactions
- D-Ribose 5-phosphate => 5-Phospho-alpha-D-ribose 1-diphosphate. ATP + D-Ribose 5-phosphate <=> AMP + 5-Phospho-alpha-D-ribose 1-diphosphate (R01049, EC 2.7.6.1). Catalysed by ribose-phosphate pyrophosphokinase: V6U71_20325.
- 1-(5'-Phosphoribosyl)-5-amino-4-imidazolecarboxamide <=> 5-Amino-4-imidazolecarboxyamide. 1-(5'-Phosphoribosyl)-5-amino-4-imidazolecarboxamide + Diphosphate <=> 5-Amino-4-imidazolecarboxyamide + 5-Phospho-alpha-D-ribose 1-diphosphate (R04378, EC 2.4.2.7). Catalysed by adenine phosphoribosyltransferase: V6U71_10595.
- AMP => Adenine. AMP + H2O <=> Adenine + D-Ribose 5-phosphate (R00182, EC 3.2.2.4). Catalysed by AMP nucleosidase: V6U71_16685.
- dAMP <=> dADP. ATP + dAMP <=> ADP + dADP (R01547, EC 2.7.4.3). Catalysed by adenylate kinase: V6U71_20240.
- dAMP <=> Deoxyadenosine. dAMP + H2O <=> Deoxyadenosine + Orthophosphate (R02088, EC 3.1.3.5). Catalysed by 5'/3'-nucleotidase: surE.
- AMP <=> Adenine. AMP + Diphosphate <=> Adenine + 5-Phospho-alpha-D-ribose 1-diphosphate (R00190, EC 2.4.2.7). Catalysed by adenine phosphoribosyltransferase: V6U71_10595.
- Adenosine <=> Adenine. Adenosine + Orthophosphate <=> Adenine + alpha-D-Ribose 1-phosphate (R01561, EC 2.4.2.1). Catalysed by purine-nucleoside/S-methyl-5'-thioadenosine phosphorylase / adenosine deaminase: pgeF.
- Xanthosine 5'-phosphate => Xanthosine. Xanthosine 5'-phosphate + H2O <=> Xanthosine + Orthophosphate (R02719, EC 3.1.3.5). Catalysed by 5'/3'-nucleotidase: surE.
- ATP => AMP. ATP + H2O <=> AMP + Diphosphate (R00087, EC 3.6.1.9). Catalysed by nucleoside triphosphate diphosphatase: mazG (V6U71_09960).
- ATP => 3',5'-Cyclic AMP. ATP <=> 3',5'-Cyclic AMP + Diphosphate (R00089, EC 4.6.1.1). Catalysed by adenylate cyclase: V6U71_15330.
- 3',5'-Cyclic AMP => AMP. 3',5'-Cyclic AMP + H2O <=> AMP (R00191, EC 3.1.4.53). Catalysed by 3',5'-cyclic-AMP phosphodiesterase: V6U71_15375.
- dGTP => dGMP. dGTP + H2O <=> dGMP + Diphosphate (R01855, EC 3.6.1.-). Catalysed by XTP/dITP diphosphohydrolase: rdgB (V6U71_04725).
- dGMP <=> Deoxyguanosine. dGMP + H2O <=> Deoxyguanosine + Orthophosphate (R01968, EC 3.1.3.5). Catalysed by 5'/3'-nucleotidase: surE.
- dGMP <=> dGDP. ATP + dGMP <=> ADP + dGDP (R02090, EC 2.7.4.8). Catalysed by guanylate kinase: gmk.
- N6-Succino-2-amino-2'-deoxyadenylate => dZMP. N6-Succino-2-amino-2'-deoxyadenylate <=> dZMP + Fumarate (R12851, EC 4.3.2.2). Catalysed by adenylosuccinate lyase: purB.
- dZMP => dZDP. dZMP + ATP <=> dZDP + ADP (R12852, EC 2.7.4.8). Catalysed by guanylate kinase: gmk.
- dZDP => dZTP. dZDP + ATP <=> dZTP + ADP (R12853, EC 2.7.4.6). Catalysed by nucleoside-diphosphate kinase: ndk.
- dGTP => Deoxyguanosine. dGTP + H2O <=> Deoxyguanosine + Triphosphate (R01856, EC 3.1.5.1). Catalysed by dGTPase: V6U71_05560.
- GTP => GMP. GTP + H2O <=> GMP + Diphosphate (R00426, EC 3.6.1.9). Catalysed by nucleoside triphosphate diphosphatase: mazG.
- GTP => Guanosine 3'-diphosphate 5'-triphosphate. ATP + GTP <=> AMP + Guanosine 3'-diphosphate 5'-triphosphate (R00429, EC 2.7.6.5). Catalysed by GTP diphosphokinase / guanosine-3',5'-bis(diphosphate) 3'-diphosphatase: V6U71_18690.
- Guanosine 3'-diphosphate 5'-triphosphate <=> Guanosine 3',5'-bis(diphosphate). Guanosine 3'-diphosphate 5'-triphosphate + H2O <=> Guanosine 3',5'-bis(diphosphate) + Orthophosphate (R03409, EC 3.6.1.11, 3.6.1.40). Catalysed by exopolyphosphatase / guanosine-5'-triphosphate,3'-diphosphate pyrophosphatase: V6U71_06545, V6U71_21830.
- Guanosine 3',5'-bis(diphosphate) <=> GDP. Guanosine 3',5'-bis(diphosphate) + H2O <=> GDP + Diphosphate (R00336, EC 3.1.7.2). Catalysed by GTP diphosphokinase / guanosine-3',5'-bis(diphosphate) 3'-diphosphatase: V6U71_18690.
- GTP => 3',5'-Cyclic GMP. GTP <=> 3',5'-Cyclic GMP + Diphosphate (R00434, EC 4.6.1.1). Catalysed by adenylate cyclase: V6U71_15330.
- IDP <=> ITP. ATP + IDP <=> ADP + ITP (R00722, EC 2.7.4.6). Catalysed by nucleoside-diphosphate kinase: ndk.
- ITP => IMP. ITP + H2O <=> IMP + Diphosphate (R00720, EC 3.6.1.66). Catalysed by XTP/dITP diphosphohydrolase: rdgB; nucleoside triphosphate diphosphatase: mazG.
- ADP-ribose => D-Ribose 5-phosphate. ADP-ribose + H2O <=> AMP + D-Ribose 5-phosphate (R01054, EC 3.6.1.13, 3.6.1.-). Catalysed by ADP-ribose diphosphatase: V6U71_15840.
- XTP => Xanthosine 5'-phosphate. XTP + H2O <=> Xanthosine 5'-phosphate + Diphosphate (R02720, EC 3.6.1.66). Catalysed by XTP/dITP diphosphohydrolase: rdgB.
- dIDP <=> dITP. ATP + dIDP <=> ADP + dITP (R03530, EC 2.7.4.6). Catalysed by nucleoside-diphosphate kinase: ndk.
- dITP => 2'-Deoxyinosine 5'-phosphate. dITP + H2O <=> 2'-Deoxyinosine 5'-phosphate + Diphosphate (R03531, EC 3.6.1.66). Catalysed by XTP/dITP diphosphohydrolase: rdgB.
- 3'-AMP => Adenosine. 3'-AMP + H2O <=> Adenosine + Orthophosphate (R01562, EC 3.1.3.6). Catalysed by 5'/3'-nucleotidase: surE.
- Guanosine 3'-phosphate => Guanosine. Guanosine 3'-phosphate + H2O <=> Guanosine + Orthophosphate (R02148, EC 3.1.3.6). Catalysed by 5'/3'-nucleotidase: surE.
- Sulfate => Adenylyl sulfate. ATP + Sulfate <=> Diphosphate + Adenylyl sulfate (R00529, EC 2.7.7.4). Catalysed by bifunctional enzyme CysN/CysC: cysN (V6U71_02720), cysN (V6U71_09655); sulfate adenylyltransferase subunit 2: cysD (V6U71_02715), cysD (V6U71_09650).
- Adenylyl sulfate => 3'-Phosphoadenylyl sulfate. ATP + Adenylyl sulfate <=> ADP + 3'-Phosphoadenylyl sulfate (R00509, EC 2.7.1.25). Catalysed by bifunctional enzyme CysN/CysC: cysN.

## Modules complete in this genome
- De novo purine biosynthesis, PRPP + glutamine => IMP (M00048)
- Adenine ribonucleotide biosynthesis, IMP => ADP,ATP (M00049)
- Guanine ribonucleotide biosynthesis, IMP => GDP,GTP (M00050)
- Deoxyribonucleotide biosynthesis, ADP/GDP/CDP/UDP => dATP/dGTP/dCTP/dUTP (M00053)
- PRPP biosynthesis, ribose-5P => PRPP (M00005)
- Adenine ribonucleotide degradation, AMP => Urate (M00958)
